Peptide metabolism in Alistipes provencensis DSM 102308
Subsystem of AGORA2 Alistipes provencensis DSM 102308, a genome-scale metabolic model of Alistipes provencensis DSM 102308, version 2.01. It holds 18 reactions and 1 gene.

1. Hydrolysis of L-alanyl-L-aspartate (ALAASP1c), EC 3.4.11.23
   L-alanyl-L-aspartate + H2O <=> L-alanine + L-aspartate  (cytosol)
   Genes: BN5935_RS06130

2. Hydrolysis of L-alanyl-L-glutamine (ALAGLN1c), EC 3.4.11.23
   L-alanyl-L-glutamine + H2O <=> L-alanine + L-glutamine  (cytosol)
   Genes: BN5935_RS06130

3. Hydrolysis of L-alanyl-L-glutamate (ALAGLU1c), EC 3.4.11.23
   L-alanyl-L-glutamate + H2O <=> L-alanine + L-glutamate  (cytosol)
   Genes: BN5935_RS06130

4. Hydrolysis of L-alanylglycine (ALAGLY1c), EC 3.4.11.23
   L-alanylglycine + H2O <=> L-alanine + Glycine  (cytosol)
   Genes: BN5935_RS06130

5. Hydrolysis of L-alanyl-L-histidine (ALAHIS1c), EC 3.4.11.23
   L-alanyl-L-histidine + H2O <=> L-alanine + L-histidine  (cytosol)
   Genes: BN5935_RS06130

6. Hydrolysis of L-alanyl-L-leucine (ALALEU1c), EC 3.4.11.23
   L-alanyl-L-leucine + H2O <=> L-alanine + L-leucine  (cytosol)
   Genes: BN5935_RS06130

7. Hydrolysis of L-alanyl-L-threonine (ALATHR1c), EC 3.4.11.23
   L-alanyl-L-threonine + H2O <=> L-alanine + L-threonine  (cytosol)
   Genes: BN5935_RS06130

8. Hydrolysis of L-methionyl-L-alanine (METALA1c), EC 3.4.11.23
   H2O + L-methionyl-L-alanine <=> L-alanine + L-methionine  (cytosol)
   Genes: BN5935_RS06130

9. Hydrolysis of Glycyl-L-methionine (GLYMET1c), EC 3.4.11.23
   Glycyl-L-methionine + H2O <=> Glycine + L-methionine  (cytosol)
   Genes: BN5935_RS06130

10. Hydrolysis of Glycyl-L-asparagine (GLYASN1c), EC 3.4.11.23
   Glycyl-L-asparagine + H2O <=> L-asparagine + Glycine  (cytosol)
   Genes: BN5935_RS06130

11. Hydrolysis of Glycyl-L-aspartate (GLYASP1c), EC 3.4.11.23
   Glycyl-L-aspartate + H2O <=> L-aspartate + Glycine  (cytosol)
   Genes: BN5935_RS06130

12. Hydrolysis of Glycyl-L-glutamine (GLYGLN1c), EC 3.4.11.23
   Glycyl-L-glutamine + H2O <=> L-glutamine + Glycine  (cytosol)
   Genes: BN5935_RS06130

13. Hydrolysis of Glycyl-L-glutamate (GLYGLU1c), EC 3.4.11.23
   Glycyl-L-glutamate + H2O <=> L-glutamate + Glycine  (cytosol)
   Genes: BN5935_RS06130

14. Hydrolysis of Glycylleucine (GLYLEUHYDROc), EC 3.4.11.2
   Glycylleucine + H2O <=> Glycine + L-leucine  (cytosol)
   Genes: BN5935_RS06130

15. Hydrolysis of Glycylphenylalanine (GLYPHEHYc), EC 3.4.11.2
   Glycylphenylalanine + H2O <=> Glycine + L-phenylalanine  (cytosol)
   Genes: BN5935_RS06130

16. Hydrolysis of Prolylglycine (GLYPROPRO1c), EC 3.4.13.18
   Glycylproline + H2O <=> Glycine + L-proline  (cytosol)
   Genes: BN5935_RS06130

17. Hydrolysis of Glycyl-L-tyrosine (GLYTYR1c), EC 3.4.11.23
   Glycyl-L-tyrosine + H2O <=> Glycine + L-tyrosine  (cytosol)
   Genes: BN5935_RS06130

18. Gly-Cys aminopeptidase (AMPTASEGC)
   Gly-Cys + H2O => L-cysteine + Glycine  (cytosol)
   Genes: BN5935_RS06130